Pyrimidine metabolism in Bradyrhizobium sp. S23321
Subsystem of Path2Models BMID000000141556, a genome-scale metabolic model of Bradyrhizobium sp. S23321. It holds 52 reactions and 47 genes.
The model assigns no subsystems; reactions are grouped by the KEGG pathway of their KEGG reaction, so a group may be only a fragment of its pathway. Arrows are two-way because the pipeline did not curate directions.

reaction | equation | compartment | EC | gene rule | PMID
MNXR56029_i: ATP:UMP phosphotransferase | UDP + ADP <-> ATP + UMP(2-) | intracellular | 2.7.4.14, 2.7.4.22, 2.7.4.25, 2.7.4.4 | S23_33290 or S23_00940 | -
MNXR56037_i: UMP:diphosphate phospho-alpha-D-ribosyltransferase | uracil + 5-phosphoribosyl diphosphate <-> diphosphate(3-) + UMP(2-) | intracellular | 2.4.2.9 | S23_15220 or S23_58630 | -
MNXR55810_i: Orotidine-5'-phosphate:diphosphate phospho-alpha-D-ribosyl-transferase | orotate + 5-phosphoribosyl diphosphate <-> diphosphate(3-) + orotidine 5'-phosphate(3-) | intracellular | 2.4.2.10 | S23_66700 | -
MNXR3967_i: orotidine-5'-phosphate carboxy-lyase (UMP-forming) | H(+) + orotidine 5'-phosphate(3-) <-> CO(2) + UMP(2-) | intracellular | 4.1.1.23 | S23_01530 | -
MNXR3875_i: Uridine 5'-monophosphate phosphohydrolase | H2O + UMP(2-) <-> uridine + phosphate | intracellular | 3.1.3.1, 3.1.3.2, 3.1.3.25, 3.1.3.31, 3.1.3.5, 3.1.4.16 | S23_34190 or S23_53180 | -
MNXR1374_i: Cytidine aminohydrolase | H(+) + H2O + cytidine <-> NH4(+) + uridine | intracellular | 3.5.4.5 | S23_11150 | -
MNXR1476_i: CTP aminohydrolase | H(+) + H2O + CTP(3-) <-> UTP (3-) + NH4(+) | intracellular | 3.5.4.13 | S23_67130 | -
MNXR1317_i: UTP:ammonia ligase (ADP-forming) | 2 H(+) + CTP(3-) + ADP + phosphate <-> UTP (3-) + NH4(+) + ATP | intracellular | 6.3.4.2 | S23_33660 | -
MNXR1306_i: Cytosine aminohydrolase | H(+) + H2O + cytosine <-> NH4(+) + uracil | intracellular | 3.5.4.1 | S23_43960 | -
MNXR1475_i: dCTP aminohydrolase | H(+) + H2O + dCTP(3-) <-> NH4(+) + dUTP(3-) | intracellular | 3.5.4.13, 3.5.4.14 | S23_67130 | -
MNXR1816_i: dUTP nucleotidohydrolase | H2O + dUTP(3-) <-> H(+) + diphosphate(3-) + dUMP | intracellular | 3.6.1.19, 3.6.1.23 | S23_00750 or S23_01630 | -
MNXR56041_i: ATP:dUMP phosphotransferase | dUDP + ADP <-> dUMP + ATP | intracellular | 2.7.4.14, 2.7.4.22, 2.7.4.25, 2.7.4.4, 2.7.4.9, 2.7.4.- | S23_36120 | -
MNXR5095_i: 5,10-Methylenetetrahydrofolate:dUMP C-methyltransferase | (6R)-5,10-methylenetetrahydrofolate + dUMP <-> dTMP + dihydrofolate(2-) | intracellular | 2.1.1.45 | S23_18260 | -
MNXR55303_i: ATP:dTMP phosphotransferase | dTDP + ADP <-> dTMP + ATP | intracellular | 2.7.4.12, 2.7.4.9 | S23_36120 | -
MNXR3878_i: Thymidylate 5'-phosphohydrolase | H2O + dTMP <-> thymidine + phosphate | intracellular | 3.1.3.35, 3.1.3.5 | S23_34190 or S23_53180 | -
MNXR5093_i: thymidine:phosphate deoxy-alpha-D-ribosyltransferase | thymidine + phosphate <-> thymine + 2-deoxy-alpha-D-ribose 1-phosphate(2-) | intracellular | 2.4.2.2, 2.4.2.4 | S23_48870 | -
MNXR1813_i: deoxyuridine:orthophosphate 2-deoxy-D-ribosyltransferase | 2'-deoxyuridine + phosphate <-> uracil + 2-deoxy-alpha-D-ribose 1-phosphate(2-) | intracellular | 2.4.2.1, 2.4.2.2, 2.4.2.23, 2.4.2.4 | S23_48870 | -
MNXR9867_i: 5-Methylcytosine aminohydrolase | H(+) + H2O + 5-methylcytosine <-> NH4(+) + thymine | intracellular | 3.5.4.1 | S23_43960 | -
MNXR1478_i: Deoxycytidine aminohydrolase | H(+) + H2O + 2'-deoxycytidine <-> NH4(+) + 2'-deoxyuridine | intracellular | 3.5.4.14, 3.5.4.5 | S23_11150 | -
MNXR19160_i: R09983 | H(+) + H2O + (Z)-3-aminoacrylate <-> NH4(+) + 3-oxopropanoate | intracellular | 3.5.1.- | S23_28330 | -
MNXR8993_i: 3-hydroxypropionate:NADP+ oxidoreductase | H(+) + 3-oxopropanoate + NADPH <-> NADP(+) + 3-hydroxypropanoate | intracellular | 1.1.1.-, 1.1.1.298 | S23_19870 | -
MNXR5117_i: NADPH:oxidized-thioredoxin oxidoreductase | H(+) + thioredoxin disulfide + NADPH <-> thioredoxin + NADP(+) | intracellular | 1.6.4.5, 1.8.1.9 | S23_23700 or S23_59830 or S23_65440 | -
MNXR55892_i: 2'-Deoxyuridine 5'-diphosphate:oxidized-thioredoxin 2'-oxidoreductase | thioredoxin + UDP <-> thioredoxin disulfide + H2O + dUDP | intracellular | 1.17.4.1 | S23_40100 | -
MNXR55763_i: ATP:dUDP phosphotransferase | H(+) + ATP + dUDP <-> dUTP(3-) + ADP | intracellular | 2.7.4.6 | S23_41450 | -
MNXR55890_i: 2'-Deoxycytidine diphosphate:oxidized-thioredoxin 2'-oxidoreductase | thioredoxin + CDP <-> thioredoxin disulfide + H2O + dCDP | intracellular | 1.17.4.1 | S23_40100 | -
MNXR55764_i: ATP:dCDP phosphotransferase | H(+) + ATP + dCDP <-> dCTP(3-) + ADP | intracellular | 2.7.4.6 | S23_41450 | -
MNXR14584_i: Deoxycytidine triphosphate:DNA deoxynucleotidyltransferase (DNA-directed) | diphosphate(3-) + DNA <-> dCTP(3-) + DNA | intracellular | 2.7.7.7 | S23_00020 or S23_01960 or S23_02090 or S23_33240 or S23_36130 or S23_41530 or S23_66450 or S23_66670 | -
MNXR14585_i: deoxythymidine triphosphate:DNA deoxynucleotidyltransferase (DNA-directed) | diphosphate(3-) + DNA <-> dTTP(3-) + DNA | intracellular | 2.7.7.7 | S23_00020 or S23_01960 or S23_02090 or S23_33240 or S23_36130 or S23_41530 or S23_66450 or S23_66670 | -
MNXR55761_i: ATP:dTDP phosphotransferase | H(+) + dTDP + ATP <-> dTTP(3-) + ADP | intracellular | 2.7.4.6 | S23_41450 | -
MNXR55188_i: ATP:dCMP phosphotransferase | dCDP + ADP <-> dCMP(2-) + ATP | intracellular | 2.7.4.14, 2.7.4.25, 2.7.4.- | S23_00940 | -
MNXR3876_i: 2'-Deoxycytidine 5'-monophosphate phosphohydrolase | H2O + dCMP(2-) <-> 2'-deoxycytidine + phosphate | intracellular | 3.1.3.-, 3.1.3.5 | S23_34190 or S23_53180 | -
MNXR55753_i: dCDP nucleotidohydrolase | H2O + dCDP <-> H(+) + dCMP(2-) + phosphate | intracellular | 3.6.1.12, 3.6.1.15, 3.6.1.19, 3.6.1.6, 3.6.1.9 | S23_00940 | -
MNXR59158_i: UTP:RNA uridylyltransferase | diphosphate(3-) + A 3'-phosphopolynucleotide <-> UTP (3-) + A 3'-phosphopolynucleotide | intracellular | 2.7.7.48, 2.7.7.52, 2.7.7.6 | S23_28700 or S23_28710 or S23_29040 or S23_31450 | -
MNXR59153_i: polyribonucleotide:phosphate uridylyltransferase | UDP + A 3'-phosphopolynucleotide <-> A 3'-phosphopolynucleotide + phosphate | intracellular | 2.7.7.8 | S23_00500 | -
MNXR59157_i: CTP:RNA cytidylyltransferase (DNA-directed) | A 3'-phosphopolynucleotide + CTP(3-) <-> diphosphate(3-) + A 3'-phosphopolynucleotide | intracellular | 2.7.7.48, 2.7.7.6 | S23_28700 or S23_28710 or S23_29040 or S23_31450 | -
MNXR59155_i: polyribonucleotide:phosphate cytidylyltransferase | CDP + A 3'-phosphopolynucleotide <-> A 3'-phosphopolynucleotide + phosphate | intracellular | 2.7.7.8 | S23_00500 | -
MNXR3903_i: Uridine triphosphate pyrophosphohydrolase | H(+) + diphosphate(3-) + UMP(2-) <-> UTP (3-) + H2O | intracellular | 3.1.3.31, 3.1.4.1, 3.6.1.19, 3.6.1.23, 3.6.1.8, 3.6.1.9 | S23_36880 or S23_01630 | -
MNXR55759_i: ATP:UDP phosphotransferase | H(+) + UDP + ATP <-> UTP (3-) + ADP | intracellular | 2.7.4.6 | S23_41450 | -
MNXR32700_i: UTP:L-glutamine amido-ligase (ADP-forming) | 2 H(+) + CTP(3-) + ADP + L-glutamate + phosphate <-> UTP (3-) + H2O + ATP + L-glutamine zwitterion | intracellular | 6.3.4.2 | S23_33660 | -
MNXR33037_i: hydrogen-carbonate:L-glutamine amido-ligase (ADP-forming, carbamate-phosphorylating) | H2O + 2 ATP + L-glutamine zwitterion + bicarbonate <-> 2 H(+) + carbamoyl phosphate(2-) + 2 ADP + L-glutamate + phosphate | intracellular | 6.3.5.5 | S23_59720 or S23_59800 | -
MNXR856_i: carbamoyl-phosphate:L-aspartate carbamoyltransferase | H(+) + N-carbamoyl-L-aspartate(2-) + phosphate <-> carbamoyl phosphate(2-) + L-aspartate(1-) | intracellular | 2.1.3.2 | S23_31190 | -
MNXR3899_i: CTP diphosphohydrolase (diphosphate-forming) | H2O + CTP(3-) <-> H(+) + diphosphate(3-) + CMP | intracellular | 3.6.1.-, 3.6.1.19, 3.6.1.8 | S23_36880 | -
MNXR39729_i: UDP-glucose glucophosphohydrolase | H2O + UDP-D-glucose(2-) <-> 2 H(+) + UMP(2-) + alpha-D-glucose 1-phosphate(2-) | intracellular | 3.6.1.45, 3.6.1.8, 3.6.1.9 | S23_36880 | -
MNXR9364_i: (S)-dihydroorotate:fumarate oxidoreductase | orotate + succinate(2-) <-> (S)-dihydroorotate + fumarate(2-) | intracellular | 1.3.98.1 | S23_66820 | -
MNXR1576_i: (S)-dihydroorotate amidohydrolase | H2O + (S)-dihydroorotate <-> H(+) + N-carbamoyl-L-aspartate(2-) | intracellular | 3.5.2.3 | S23_06780 or S23_31180 or S23_54270 | -
MNXR59294_i: (S)-dihydroorotate:quinone oxidoreductase | orotate + a quinol <-> a quinone + (S)-dihydroorotate | intracellular | 1.3.5.2 | S23_66820 | -
MNXR5700_i: (S)-dihydroorotate:NAD+ oxidoreductase | H(+) + NADH(2-) + orotate <-> (S)-dihydroorotate + NAD(+) | intracellular | 1.3.1.14, 1.3.3.2, 1.3.99.11 | S23_66820 | -
MNXR1580_i: 5,6-Dihydrouracil amidohydrolase | H2O + 5,6-dihydrouracil <-> H(+) + N-carbamoyl-beta-alaninate | intracellular | 3.5.2.2 | S23_47010 or S23_47100 | -
MNXR55760_i: ATP:CDP phosphotransferase | H(+) + CDP + ATP <-> CTP(3-) + ADP | intracellular | 2.7.4.3, 2.7.4.6 | S23_41450 | -
MNXR55182_i: ATP:CMP phosphotransferase | CDP + ADP <-> ATP + CMP | intracellular | 2.7.4.14, 2.7.4.25, 2.7.4.3 | S23_00940 | -
MNXR3877_i: Cytidine-5'-monophosphate phosphohydrolase | H2O + CMP <-> cytidine + phosphate | intracellular | 3.1.3.1, 3.1.3.2, 3.1.3.5 | S23_34190 or S23_53180 | -
MNXR55230_i: 5,6-Dihydrothymine amidohydrolase | H2O + 5,6-dihydrothymine <-> H(+) + 3-ureido-isobutyrate | intracellular | 3.5.2.2 | S23_47010 or S23_47100 | -

Genes: S23_40100, S23_33290, S23_00940, S23_59720, S23_59800, S23_31190, S23_06780, S23_31180, S23_54270, S23_66820, S23_66700, S23_00500, S23_28700, S23_28710, S23_29040, S23_31450, S23_41450, S23_67130, S23_33660, S23_15220, S23_58630, S23_34190, S23_53180, S23_47010, S23_47100, S23_11150, S23_43960, S23_23700, S23_59830, S23_65440, S23_00020, S23_01960, S23_02090, S23_33240, S23_36130, S23_41530, S23_66450, S23_66670, S23_00750, S23_01630, S23_36120, S23_48870, S23_18260, S23_01530, S23_36880, S23_19870, S23_28330